# Oxidative phosphorylation - Elizabethkingia bruuniana
KEGG pathway egm00190
Organism: Elizabethkingia bruuniana (Prokaryotes > Bacteria > Bacteroidota > Elizabethkingia)
Projected from a reference pathway through KEGG orthologs, so not all of it need apply to this organism.
Class: Metabolism > Energy metabolism

Reactions
* Succinate + Quinone => Fumarate + Hydroquinone. Quinone + Succinate <=> Hydroquinone + Fumarate (R02164, EC 1.3.5.1). Catalysed by succinate dehydrogenase flavoprotein subunit: sdhA (AYC65_12945), sdhA (AYC65_15615); succinate dehydrogenase iron-sulfur subunit: AYC65_12940, AYC65_15610; succinate dehydrogenase cytochrome b subunit: AYC65_12955, AYC65_15620.
* Ubiquinone + NADH + H+ => Ubiquinol + NAD+. Ubiquinone + NADH + H+ + 4 H+ <=> Ubiquinol + NAD+ + 4 H+ (R11945, EC 7.1.1.2). Catalysed by NADH-quinone oxidoreductase subunit A: AYC65_13420; NADH-quinone oxidoreductase subunit B: AYC65_13425; NADH-quinone oxidoreductase subunit D: AYC65_13435; NADH-quinone oxidoreductase subunit E: AYC65_13440; NADH-quinone oxidoreductase subunit F: AYC65_13445; NADH-quinone oxidoreductase subunit G: AYC65_13455; NADH-quinone oxidoreductase subunit H: AYC65_13460; NADH-quinone oxidoreductase subunit I: AYC65_13465; NADH-quinone oxidoreductase subunit J: AYC65_13470; NADH-quinone oxidoreductase subunit K: AYC65_13475; NADH-quinone oxidoreductase subunit L: AYC65_13480; NADH-quinone oxidoreductase subunit M: AYC65_13485; NADH-quinone oxidoreductase subunit N: AYC65_13490.

Other genes on the map
* AYC65_14040: NADH dehydrogenase [K03885; EC 1.6.5.9]
* AYC65_11840: cytochrome C oxidase Cbb3 [K15862; EC 7.1.1.9]
* AYC65_18535: cytochrome C oxidase Cbb3 [K15862; EC 7.1.1.9]
* AYC65_11835: cytochrome C [K00406]
* AYC65_18525: cytochrome C [K00406]
* AYC65_06515: cytochrome BD ubiquinol oxidase subunit I [K00425; EC 7.1.1.7]
* AYC65_06510: cytochrome D ubiquinol oxidase subunit II [K00426; EC 7.1.1.7]
* AYC65_06455: cytochrome C [K08738]
* AYC65_12425: cytochrome C [K08738]
* AYC65_13375: ATP synthase subunit alpha [K02111; EC 7.1.2.2, 7.2.2.1]
* AYC65_04920: ATP synthase subunit beta [K02112; EC 7.1.2.2, 7.2.2.1]
* AYC65_13370: F0F1 ATP synthase subunit gamma [K02115]
* AYC65_13380: ATP synthase F1 subunit delta [K02113]
* AYC65_04925: ATPase [K02114]
* AYC65_13395: ATP synthase F0 subunit A [K02108]
* AYC65_13385: ATP F0F1 synthase subunit B [K02109]
* AYC65_13390: ATP synthase F0 subunit C [K02110]
* AYC65_08205: inorganic pyrophosphatase [K01507; EC 3.6.1.1]
* AYC65_13635: polyphosphate kinase [K00937; EC 2.7.4.1]

Modules complete in this genome
* F-type ATPase, prokaryotes and chloroplasts (M00157)
